Organism: Halobacteriovorax marinus SJ. Proteins placed by automatic annotation (unreviewed entries).

Member: glucose-6-phosphate isomerase (EC 5.3.1.9). Genes: pgi (BMS_2752, E1WXL0)
  alpha-D-glucose 6-phosphate = beta-D-fructose 6-phosphate [RHEA:11816]
Member: triose-phosphate isomerase (EC 5.3.1.1). Genes: tpiA (BMS_2885, E1WYL7)
  D-glyceraldehyde 3-phosphate = dihydroxyacetone phosphate [RHEA:18585]
Member: phosphoenolpyruvate carboxykinase (ATP) (EC 4.1.1.49). Genes: pckA (BMS_0443, E1X418)
  oxaloacetate + ATP = phosphoenolpyruvate + ADP + CO2 [RHEA:18617]

Pathway: gluconeogenesis (carbohydrate biosynthesis) in Halobacteriovorax marinus SJ.
